Organism: Solanum tuberosum
Source: MapMan bin assignment (Mercator4 v7, UniTato)

Genes assigned to this bin (2):
- Soltu.DM.09G003280
- Soltu.DM.10G024960

MapMan bin: RNA biosynthesis > DNA-binding transcriptional regulation > basic DNA-binding domain > basic leucine zipper (bZIP) domain > bZIP class-J transcription factor
Identifier: 14.5.1.1.10
Parent bin: RNA biosynthesis > DNA-binding transcriptional regulation > basic DNA-binding domain > basic leucine zipper (bZIP) domain
